Organism: Limosilactobacillus secaliphilus. Proteins placed by automatic annotation (unreviewed entries).

Sub-pathway: phosphatidylglycerol from CDP-diacylglycerol
Step 1 of 2: CDP-diacylglycerol--glycerol-3-phosphate 1-phosphatidyltransferase (EC 2.7.8.5). Genes: IV45_GL001158 (A0A0R2IB57)
  a CDP-1,2-diacyl-sn-glycerol + sn-glycerol 3-phosphate = a 1,2-diacyl-sn-glycero-3-phospho-(1'-sn-glycero-3'-phosphate) + CMP + H(+) [RHEA:12593]

Pathway: phosphatidylglycerol biosynthesis (phospholipid metabolism) in Limosilactobacillus secaliphilus.
